# Protein biosynthesis > ribosome biogenesis > small ribosomal subunit (SSU) > SSU proteome > component RPS24

Organism: Petunia axillaris
Source: MapMan bin assignment (PLAZA 5.0)

Genes assigned to this bin (3):
- Peaxi162Scf00783g00018
- Peaxi162Scf01248g00212
- Peaxi162Scf01248g00313

Identifier: 17.1.3.1.25
Parent bin: Protein biosynthesis > ribosome biogenesis > small ribosomal subunit (SSU) > SSU proteome
